Pathway: Autophagy - other - Taeniopygia guttata (zebra finch)
KEGG pathway tgu04136
Organism: Taeniopygia guttata (zebra finch) (Eukaryotes > Animals > Birds > Passeriformes)
The steps and any description are KEGG's general ones. This genome's genes are matched to them by orthology.
Class: Cellular Processes > Transport and catabolism

## Interactions and regulation (reference wiring, genes placed by orthology)
RPTOR binds MTOR.
MTOR binds MLST8.
The complex of RPTOR + MTOR + MLST8 inhibits the complex of ULK2 + ATG13 + ATG101 by phosphorylation.
The complex of RPTOR + MTOR + MLST8 activates IGBP1.
IGBP1 activates PPP2CB/PPP2CA.
PPP2CB/PPP2CA inhibits the complex of ULK2 + ATG13 + ATG101 by dephosphorylation.
ULK2 activates ATG13.
ATG13 binds ATG101.
PIK3C3 activates 1-Phosphatidyl-D-myo-inositol by phosphorylation.
ATG10 activates ATG12.
ATG5 binds ATG12.
ATG16L1 binds the complex of ATG12 + ATG5.
The complex of ATG16L1 + ATG12 + ATG5 indirectly activates GABARAPL2/GABARAPL1.
The complex of ATG16L1 + ATG12 + ATG5 activates ATG3.
ATG3 activates GABARAPL2/GABARAPL1.
ATG4A group (ATG4A, ATG4B, ATG4C, ATG4D) activates GABARAPL2/GABARAPL1.
ATG4A group inhibits the complex of GABARAPL2/GABARAPL1 + Phosphatidylethanolamine.
ATG7 activates ATG12 and GABARAPL2/GABARAPL1.

## Genes
PIK3C3 (100221298): phosphatidylinositol 3-kinase catalytic subunit type 3 [K00914; EC 2.7.1.137]
PPP2CB (100190531): serine/threonine-protein phosphatase 2A catalytic subunit beta isoform [K04382; EC 3.1.3.16]
PPP2CA (100228749): serine/threonine-protein phosphatase 2A catalytic subunit alpha isoform [K04382; EC 3.1.3.16]
MTOR (100219695): serine/threonine-protein kinase mTOR isoform X2 [K07203; EC 2.7.11.1]
RPTOR (100225993): regulatory-associated protein of mTOR isoform X1 [K07204]
MLST8 (100230438): target of rapamycin complex subunit LST8 [K08266]
ULK2 (100218452): serine/threonine-protein kinase ULK2 [K08269; EC 2.7.11.1]
ATG13 (100225765): autophagy-related protein 13 isoform X8 [K08331]
PIK3R4 (100221598): phosphoinositide 3-kinase regulatory subunit 4 isoform X1 [K08333; EC 2.7.11.1]
BECN1 (100218814): beclin-1 [K08334]
ATG12 (100189942): ubiquitin-like protein ATG12 [K08336]
ATG7 (100229797): ubiquitin-like modifier-activating enzyme ATG7 isoform X1 [K08337]
ATG5 (100227318): autophagy protein 5 isoform X1 [K08339]
GABARAPL2 (100190406): gamma-aminobutyric acid receptor-associated protein-like 2 [K08341]
GABARAPL1 (100228739): gamma-aminobutyric acid receptor-associated protein-like 1 [K08341]
ATG4A (100219757): cysteine protease ATG4A [K08342; EC 3.4.22.-]
ATG4B (100226275): cysteine protease ATG4B [K08342; EC 3.4.22.-]
ATG4C (100227959): cysteine protease ATG4C [K08342; EC 3.4.22.-]
ATG4D (115491854): cysteine protease ATG4D isoform X1 [K08342; EC 3.4.22.-]
ATG3 (100218879): ubiquitin-like-conjugating enzyme ATG3 [K08343]
IGBP1 (100227494): immunoglobulin-binding protein 1 isoform X1 [K17606]
ATG10 (101233457): ubiquitin-like-conjugating enzyme ATG10 isoform X1 [K17888]
ATG16L1 (100221507): autophagy-related protein 16-1 isoform X1 [K17890]
ATG2B (100224859): autophagy-related protein 2 homolog B isoform X1 [K17906]
ATG9A (100224631): autophagy-related protein 9A [K17907]
ATG9B (115493590): autophagy-related protein 9B isoform X1 [K17907]
WIPI2 (100225065): WD repeat domain phosphoinositide-interacting protein 2 isoform X1 [K17908]
WIPI1 (100230726): WD repeat domain phosphoinositide-interacting protein 1 [K17908]
ATG101 (100190358): autophagy-related protein 101 [K19730]
